Molybdopterin biosynthesis in Alicycliphilus denitrificans K601

Genome GCF_000204645.1 (Betaproteobacteria); 12 of 12 orthologous groups present.

- ModA, ABC-type molybdate transport system, periplasmic component (COG0725): ALIDE2_RS17805 (WP_013722792.1, 254 aa), ALIDE2_RS24865 (WP_013519290.1, 238 aa)
- ModB, ABC-type molybdate transport system, permease component (COG4149): ALIDE2_RS17810 (WP_013518221.1, 227 aa), ALIDE2_RS24860 (WP_013519289.1, 220 aa)
- ModC, ABC-type molybdate transport system, ATPase component (COG4148): ALIDE2_RS17815 (WP_013722793.1, 358 aa)
- MoaA, GTP 3',8-cyclase MoaA (COG2896; EC 4.1.99.22): ALIDE2_RS15615 (WP_041701559.1, 383 aa)
  GTP + AH2 + S-adenosyl-L-methionine = (8S)-3',8-cyclo-7,8-dihydroguanosine 5'-triphosphate + 5'-deoxyadenosine + L-methionine + A + H(+)
- MoaC, Molybdenum cofactor biosynthesis enzyme MoaC (COG0315; EC 4.6.1.17): ALIDE2_RS22805 (WP_013723245.1, 161 aa)
  (8S)-3',8-cyclo-7,8-dihydroguanosine 5'-triphosphate = cyclic pyranopterin phosphate + diphosphate
- MoaE, Molybdopterin synthase catalytic subunit MoaE (COG0314; EC 2.8.1.12): ALIDE2_RS05915 (WP_013520064.1, 158 aa)
  2 [molybdopterin-synthase sulfur-carrier protein]-C-terminal-Gly-aminoethanethioate + cyclic pyranopterin phosphate + H2O = molybdopterin + 2 [molybdopterin-synthase sulfur-carrier protein]-C-terminal Gly-Gly + 2 H(+)
- MoaD, Molybdopterin synthase sulfur carrier subunit MoaD (COG1977; EC 2.8.1.12): ALIDE2_RS05895 (WP_013520069.1, 86 aa)
  2 [molybdopterin-synthase sulfur-carrier protein]-C-terminal-Gly-aminoethanethioate + cyclic pyranopterin phosphate + H2O = molybdopterin + 2 [molybdopterin-synthase sulfur-carrier protein]-C-terminal Gly-Gly + 2 H(+)
- MobA, Molybdopterin-guanine dinucleotide biosynthesis protein A (COG0746; EC 2.7.7.77): ALIDE2_RS15620 (WP_013518600.1, 210 aa)
  Mo-molybdopterin + GTP + H(+) = Mo-molybdopterin guanine dinucleotide + diphosphate
- MobB, Molybdopterin-guanine dinucleotide biosynthesis adapter protein (COG1763): ALIDE2_RS05885 (WP_081462180.1, 190 aa)
- ThiF, Molybdopterin biosynthesis adenylyltransferase (COG0476; EC 2.7.7.80): ALIDE2_RS04975 (WP_013520240.1, 254 aa), ALIDE2_RS16315 (WP_013722607.1, 281 aa), ALIDE2_RS24510 (WP_238530018.1, 373 aa)
  [molybdopterin-synthase sulfur-carrier protein]-C-terminal Gly-Gly + ATP + H(+) = [molybdopterin-synthase sulfur-carrier protein]-C-terminal Gly-Gly-AMP + diphosphate
- MoeA, Molybdopterin Mo-transferase (COG0303; EC 2.10.1.1): ALIDE2_RS05890 (WP_013520070.1, 415 aa), ALIDE2_RS15630 (WP_013722550.1, 452 aa)
  adenylyl-molybdopterin + molybdate = Mo-molybdopterin + AMP + H(+)
- MoaB, Molybdopterin adenylyltransferase MoaB/MogA (COG0521; EC 2.7.7.75): ALIDE2_RS18635 (WP_013722890.1, 198 aa)
  molybdopterin + ATP + H(+) = adenylyl-molybdopterin + diphosphate
